7,8-dihydroneopterin triphosphate biosynthesis in Leifsonia soli

Class: Cofactor biosynthesis. Proteins placed by automatic annotation (unreviewed entries).

Sub-pathway: 7,8-dihydroneopterin triphosphate from GTP
Step 1 of 1: GTP cyclohydrolase I (EC 3.5.4.16). Genes: folE (BJ963_002077, A0A852SZ97)
  GTP + H2O = 7,8-dihydroneopterin 3'-triphosphate + formate + H(+) [RHEA:17473]
